Phytohormone action > strigolactone > biosynthesis > oxidoreductase (LBO)
Setaria viridis, MapMan bin assignment (PLAZA 5.0)

Identifier: 11.9.1.5
Parent bin: Phytohormone action > strigolactone > biosynthesis

Genes assigned to this bin (1):
- LOC117857605 (protein LATERAL BRANCHING OXIDOREDUCTASE 1)
